Organism: Companilactobacillus ginsenosidimutans. Proteins placed by automatic annotation (unreviewed entries).

Sub-pathway: L-homoserine from L-aspartate
Step 1 of 3: aspartate kinase (EC 2.7.2.4). Genes: ABM34_04200 (A0A0H4QFV8), ABM34_00925 (A0A0H4QXP5)
  L-aspartate + ATP = 4-phospho-L-aspartate + ADP [RHEA:23776]
Step 2 of 3: aspartate-semialdehyde dehydrogenase (EC 1.2.1.11). Genes: asd (ABM34_04155, A0A0H4QEM0)
  L-aspartate 4-semialdehyde + phosphate + NADP(+) = 4-phospho-L-aspartate + NADPH + H(+) [RHEA:24284]
Step 3 of 3: homoserine dehydrogenase (EC 1.1.1.3). Genes: ABM34_00920 (A0A0H4QD38)
  L-homoserine + NADP(+) = L-aspartate 4-semialdehyde + NADPH + H(+) [RHEA:15761]

Sub-pathway: L-methionine from L-homocysteine (MetE route)
Step 1 of 1: 5-methyltetrahydropteroyltriglutamate--homocysteine S-methyltransferase (EC 2.1.1.14). Genes: metE (ABM34_06415, A0A0H4QFL4)
  5-methyltetrahydropteroyltri-L-glutamate + L-homocysteine = tetrahydropteroyltri-L-glutamate + L-methionine [RHEA:21196]

Sub-pathway: O-acetyl-L-homoserine from L-homoserine
Step 1 of 1: homoserine O-acetyltransferase (EC 2.3.1.31). Genes: metAA (ABM34_09865, A0A0H4QL20)
  L-homoserine + acetyl-CoA = O-acetyl-L-homoserine + CoA [RHEA:13701]

Pathway: L-methionine biosynthesis via de novo pathway (amino-acid biosynthesis) in Companilactobacillus ginsenosidimutans.
